formaldehyde oxidation VII (THF pathway)

Organism: Tarenaya hassleriana
Source: SpiderflowerCyc enzyme list, placed on PMN pathways by enzyme name (computationally predicted pathway/genome database)

Reaction steps:
1. formaldehyde + a tetrahydrofolate => a 5,10-methylenetetrahydrofolate + H2O (EC 2.1.2; RXN-2881; spontaneous)
2. a 5,10-methylenetetrahydrofolate + NADP+ <=> a 5,10-methenyltetrahydrofolate + NADPH (EC 1.5.1.5; METHYLENETHFDEHYDROG-NADP-RXN)
   enzyme: methylenetetrahydrofolate dehydrogenase, encoded by LOC104826751, LOC104805878, LOC104806321, LOC104808059
3. a 5,10-methenyltetrahydrofolate + H2O <=> an N10-formyltetrahydrofolate + H+ (EC 3.5.4.9; METHENYLTHFCYCLOHYDRO-RXN)
   enzyme: methenyltetrahydrofolate cyclohydrolase, encoded by LOC104826751, LOC104805878, LOC104806321, LOC104808059
4. an N10-formyltetrahydrofolate + H2O => a tetrahydrofolate + formate + H+ (EC 3.5.1.10; FORMYLTHFDEFORMYL-RXN)
   enzyme: formyltetrahydrofolate deformylase, encoded by LOC104806664

Genes (5): LOC104826751, LOC104805878, LOC104806321, LOC104808059, LOC104806664

Identifier: PWY-7909
Pathway class: Formaldehyde Oxidation
Linked pathways: formate -> formate assimilation into 5,10-methylenetetrahydrofolate -> formate oxidation to CO2
Evidence in the reference record: computational
